One subsystem of KBase model GCF_001652565.1, a genome-scale metabolic model of Shinella sp. HZN7: 37 reactions and 29 genes.
The model file names no subsystems; reactions are grouped by the subsystem or pathway that their identifiers have in BiGG, VMH, KEGG or MetaCyc, so a group may be only a fragment of its pathway.

- 4 H+ + UroporphyrinogenI ⇌ 4 CO2 + CoproporphyrinogenI in the cytosol. Uroporphyrinogen I carboxy-lyase (EC 4.1.1.37), encoded by shn_RS19940.
- S-Adenosyl-L-methionine + Precorrin 2 ⇌ S-Adenosyl-homocysteine + H+ + Precorrin 3A in the cytosol. S-Adenosyl-L-methionine:precorrin-4 C20-methyltransferase (EC 2.1.1.130), encoded by shn_RS19580.
- H2O + S-Adenosyl-L-methionine + Precorrin 5 ⇌ S-Adenosyl-homocysteine + Acetate + 2 H+ + Precorrin 6A in the cytosol. Precorrin 5 <=> Precorrin 6X (EC 2.1.1.152), encoded by shn_RS19595.
- S-Adenosyl-L-methionine + Cobalt-precorrin 4 ⇌ S-Adenosyl-homocysteine + H+ + Cobalt-precorrin 5 in the cytosol. cobalt-precorrin-4 methyltransferase (EC 2.1.1.133), encoded by shn_RS19560.
- S-Adenosyl-L-methionine + Precorrin 4 ⇌ S-Adenosyl-homocysteine + H+ + Precorrin 5 in the cytosol. S-adenosyl-L-methionine:precorrin-4 C11 methyltransferase (EC 2.1.1.133), encoded by shn_RS19560.
- S-Adenosyl-L-methionine + Precorrin 3B ⇌ S-Adenosyl-homocysteine + 2 H+ + Precorrin 4 in the cytosol. S-Adenosyl-L-methionine:precorrin-3B C17-methyltransferase (EC 2.1.1.131), encoded by shn_RS19575 and shn_RS10435.
- S-Adenosyl-L-methionine + Cobalt-precorrin 3 ⇌ S-Adenosyl-homocysteine + Cobalt-precorrin 4 in the cytosol. precorrin-3B C17-methyltransferase (EC 2.1.1.131), encoded by shn_RS19575 and shn_RS10435.
- 2 5-Aminolevulinate → 2 H2O + H+ + Porphobilinogen in the cytosol. 5-aminolevulinate hydro-lyase (adding 5-aminolevulinate and cyclizing; porphobilinogen-forming) (EC 4.2.1.24), encoded by shn_RS06590.
- H2O + 4 Porphobilinogen → 4 NH3 + Hydroxymethylbilane in the cytosol. porphobilinogen:(4-[2-carboxyethyl]-3-[carboxymethyl]pyrrol-2-yl)methyltransferase (hydrolysing) (EC 2.5.1.61, 4.3.1.8), encoded by shn_RS18705.
- Hydroxymethylbilane → H2O + UroporphyrinogenIII in the cytosol. Hydroxymethylbilane hydro-lyase(cyclizing) (EC 4.2.1.75), no gene assigned.
- 4 H+ + UroporphyrinogenIII ⇌ 4 CO2 + CoproporphyrinogenIII in the cytosol. Uroporphyrinogen-III carboxy-lyase (EC 4.1.1.37), encoded by shn_RS19940.
- 2 S-Adenosyl-L-methionine + CoproporphyrinogenIII ⇌ 2 CO2 + 2 L-Methionine + ProtoporphyrinogenIX + 2 5'-Deoxyadenosine in the cytosol. coproporphyrinogen-III:S-adenosyl-L-methionine oxidoreductase(decarboxylating) (EC 1.3.98.3, 1.3.99.22), encoded by shn_RS10400 and shn_RS16550.
- O2 + 2 H+ + CoproporphyrinogenIII ⇌ 2 H2O + 2 CO2 + ProtoporphyrinogenIX in the cytosol. Coproporphyrinogen:oxygen oxidoreductase(decarboxylating) (EC 1.3.3.3), encoded by shn_RS13045.
- 3 O2 + 2 ProtoporphyrinogenIX → 6 H2O + 2 Protoporphyrin in the cytosol. Protoporphyrinogen-IX:oxygen oxidoreductase (EC 1.3.3.4), no gene assigned.
- Protoporphyrin + Fe2+ ⇌ Heme + 2 H+ in the cytosol. protoheme ferro-lyase (protoporphyrin-forming) (EC 4.99.1.1), encoded by shn_RS15305.
- H2O + Heme + Farnesyldiphosphate ⇌ PPi + H+ + hemeO in the cytosol. protoheme IX farnesyltransferase (EC 2.5.1.-), encoded by shn_RS04250.
- H+ + L-Threonine phosphate → CO2 + (R)-1-Aminopropan-2-yl phosphate in the cytosol. L-threonine-O-3-phosphate carboxy-lyase (EC 4.1.1.81), encoded by shn_RS10420.
- ATP + (R)-1-Aminopropan-2-yl phosphate + Adenosylcobyric acid ⇌ ADP + Phosphate + H+ + Adenosyl cobinamide phosphate in the cytosol. adenosylcobyric acid:(R)-1-aminopropan-2-yl phosphate ligase (EC 6.3.1.10), encoded by shn_RS10415.
- ATP + Adenosyl cobinamide ⇌ ADP + H+ + Adenosyl cobinamide phosphate in the cytosol. Adenosyl cobinamide kinase (EC 2.7.1.156), encoded by shn_RS10470.
- GTP + Adenosyl cobinamide phosphate ⇌ PPi + H+ + Adenosylcobinamide-GDP in the cytosol. Adenosyl cobinamide phosphate guanyltransferase (EC 2.7.7.62), encoded by shn_RS10470.
- alpha-Ribazole + Adenosylcobinamide-GDP ⇌ H+ + GMP + Calomide in the cytosol. Adenosylcobalamin 5'-phosphate synthase (EC 2.7.8.26), encoded by shn_RS10130.
- GTP + Adenosyl cobinamide ⇌ GDP + H+ + Adenosyl cobinamide phosphate in the cytosol. rxn04413 (EC 2.7.1.156), encoded by shn_RS10470.
- 5-Aminolevulinate ⇌ L-Glutamate1-semialdehyde in the cytosol. (S)-4-Amino-5-oxopentanoate 4,5-aminomutase (EC 5.4.3.8), encoded by shn_RS27700 and shn_RS26180 and shn_RS32480.
- 2 H+ + Cobalt-precorrin 8 ⇌ Cobyrinate in the cytosol. precorrin-8X methylmutase (EC 5.4.1.2, 5.4.99.60), encoded by shn_RS19585.
- H2O + ATP + Co2+ + Hydrogenobyrinate diamide ⇌ ADP + Phosphate + 2 H+ + Cob(II)yrinate diamide in the cytosol. hydrogenobyrinic-acid-a,c-diamide:cobalt cobalt-ligase (ADP-forming) (EC 6.6.1.2), encoded by shn_RS17650 or shn_RS17655.
- FMNH2 + 2 Cob(II)yrinate diamide ⇌ FMN + 3 H+ + 2 Cob(I)yrinate diamide in the cytosol. cob(II)yrinic acid-a,c-diamide:FMN oxidoreductase (EC 1.16.8.1), encoded by shn_RS09920.
- ATP + H+ + Cob(I)yrinate diamide ⇌ Triphosphate + Adenosyl cobyrinate diamide in the cytosol. ATP:cob(I)yrinic acid-a,c-diamide Cobeta-adenosyltransferase (EC 2.5.1.17), encoded by shn_RS10445.
- ATP + H+ + Cobinamide ⇌ Triphosphate + Adenosyl cobinamide in the cytosol. ATP:cobinamide Cobeta-adenosyltransferase (EC 2.5.1.17), encoded by shn_RS10445.
- ATP + 1-Aminopropan-2-ol + Adenosylcobyric acid ⇌ ADP + Phosphate + H+ + Adenosyl cobinamide in the cytosol. adenosylcobyric acid:(R)-1-aminopropan-2-ol ligase (ADP-forming) (EC 6.3.1.10), encoded by shn_RS10415.
- 4 H2O + 4 ATP + 4 L-Glutamine + Adenosyl cobyrinate diamide ⇌ 4 ADP + 4 Phosphate + 4 L-Glutamate + 4 H+ + Adenosylcobyric acid in the cytosol. adenosylcobyric acid synthase (glutamine-hydrolysing) (EC 6.3.5.10), encoded by shn_RS10490.
- ATP + L-Glutamate + tRNA-Glu → PPi + AMP + H+ + L-Glutamyl-tRNA-Glu in the cytosol. L-Glutamate:tRNA(Glu) ligase (AMP-forming) (EC 6.1.1.17, 6.1.1.24), encoded by shn_RS15830.
- Nicotinate ribonucleotide + Dimethylbenzimidazole ⇌ H+ + Niacin + alpha-Ribazole 5'-phosphate in the cytosol. Nicotinate-nucleotide:dimethylbenzimidazole phospho-D-ribosyltransferase (EC 2.4.2.21), encoded by shn_RS10125.
- H2O + alpha-Ribazole 5'-phosphate → Phosphate + alpha-Ribazole in the cytosol. alpha-ribazole 5-phosphate phosphatase (EC 3.1.3.73), no gene assigned.
- 2 H+ + Siroheme ⇌ Sirohydrochlorin + Fe2+ in the cytosol. S-Adenosyl-L-methionine:uroporphyrin-III C-methyltransferase (EC 4.99.1.4), encoded by shn_RS09645.
- 3 H+ + Precorrin 8 ⇌ Hydrogenobyrinate in the cytosol. Precorrin 8X 11,12-methylmutase (EC 5.4.1.2, 5.4.99.61), encoded by shn_RS19585.
- 2 H2O + 4 fe3 → O2 + 4 H+ + 4 Fe2+ in the cytosol. Fe(II):oxygen oxidoreductase (EC 1.16.3.1), no gene assigned.
- NAD + Precorrin 2 → NADH + 2 H+ + Sirohydrochlorin in the cytosol. S-Adenosyl-L-methionine:uroporphyrin-III C-methyltransferase (EC 1.3.1.76), no gene assigned.

Genes: shn_RS19595, shn_RS19940, shn_RS19560, shn_RS10415, shn_RS19580, shn_RS18705, shn_RS10445, shn_RS15830, shn_RS06590, shn_RS10420, shn_RS10470, shn_RS27700, shn_RS26180, shn_RS32480, shn_RS10490, shn_RS19585, shn_RS10400, shn_RS16550, shn_RS04250, shn_RS17650, shn_RS17655, shn_RS09920, shn_RS13045, shn_RS10130, shn_RS19575, shn_RS10435, shn_RS10125, shn_RS09645, shn_RS15305

Subsystem: Porphyrin and chlorophyll metabolism